One subsystem of EMBL GEMs Crinalium epipsammum PCC 9333, a genome-scale metabolic model of Crinalium epipsammum PCC 9333: 100 reactions and 40 genes.
The model file names no subsystems; reactions are grouped by the subsystem or pathway that their identifiers have in BiGG, VMH, KEGG or MetaCyc, so a group may be only a fragment of its pathway.

1. 3-oxoacyl-[acyl-carrier-protein] reductase (n-C4:0), EC 1.1.1.100
   Acetoacetyl-ACP + H+ + NADPH <=> (3R)-3-Hydroxyacyl-[acyl-carrier protein] + NADP+  (cytosol)
   Genes: WP_015179947.1 or WP_015201638.1 or WP_015202720.1

2. 3-hydroxyacyl-[acyl-carrier-protein] dehydratase (n-C4:0), EC 4.2.1.58
   (3R)-3-Hydroxyacyl-[acyl-carrier protein] => But-2-enoyl-[acyl-carrier protein] + H2O  (cytosol)
   Genes: WP_015202197.1

3. Enoyl-[acyl-carrier-protein] reductase (NADPH) (n-C4:0), EC 2.3.1.86
   But-2-enoyl-[acyl-carrier protein] + H+ + NADPH => Butyryl-ACP (n-C4:0ACP) + NADP+  (cytosol)
   Genes: WP_015202424.1

4. 3-oxoacyl-[acyl-carrier-protein] synthase (n-C6:0), EC 2.3.1.86
   Butyryl-ACP (n-C4:0ACP) + H+ + Malonyl-[acyl-carrier protein] => 3-Oxohexanoyl-[acyl-carrier protein] + Acyl carrier protein + CO2  (cytosol)
   Genes: WP_015202413.1 or WP_015202770.1

5. 3-oxoacyl-[acyl-carrier-protein] reductase (n-C6:0), EC 2.3.1.86
   3-Oxohexanoyl-[acyl-carrier protein] + H+ + NADPH <=> (R)-3-Hydroxyhexanoyl-[acyl-carrier protein] + NADP+  (cytosol)
   Genes: WP_015179947.1 or WP_015201638.1 or WP_015202720.1

6. 3-hydroxyacyl-[acyl-carrier-protein] dehydratase (n-C6:0), EC 4.2.1.59
   (R)-3-Hydroxyhexanoyl-[acyl-carrier protein] => H2O + Trans-Hex-2-enoyl-[acyl-carrier protein]  (cytosol)
   Genes: WP_015202197.1

7. Enoyl-[acyl-carrier-protein] reductase (NADPH) (n-C6:0), EC 2.3.1.86
   H+ + NADPH + Trans-Hex-2-enoyl-[acyl-carrier protein] => Hexanoyl-ACP (n-C6:0ACP) + NADP+  (cytosol)
   Genes: WP_015202424.1

8. 3-oxoacyl-[acyl-carrier-protein] synthase (n-C8:0), EC 2.3.1.86
   H+ + Hexanoyl-ACP (n-C6:0ACP) + Malonyl-[acyl-carrier protein] => 3-Oxooctanoyl-[acyl-carrier protein] + Acyl carrier protein + CO2  (cytosol)
   Genes: WP_015202413.1 or WP_015202770.1

9. 3-oxoacyl-[acyl-carrier-protein] reductase (n-C8:0), EC 2.3.1.86
   3-Oxooctanoyl-[acyl-carrier protein] + H+ + NADPH <=> (R)-3-Hydroxyoctanoyl-[acyl-carrier protein] + NADP+  (cytosol)
   Genes: WP_015179947.1 or WP_015201638.1 or WP_015202720.1

10. 3-hydroxyacyl-[acyl-carrier-protein] dehydratase (n-C8:0), EC 4.2.1.59
   (R)-3-Hydroxyoctanoyl-[acyl-carrier protein] => H2O + Trans-Oct-2-enoyl-[acyl-carrier protein]  (cytosol)
   Genes: WP_015202197.1

11. Enoyl-[acyl-carrier-protein] reductase (NADPH) (n-C8:0), EC 2.3.1.86
   H+ + NADPH + Trans-Oct-2-enoyl-[acyl-carrier protein] => NADP+ + Octanoyl-ACP (n-C8:0ACP)  (cytosol)
   Genes: WP_015202424.1

12. 3-oxoacyl-[acyl-carrier-protein] synthase (n-C10:0), EC 2.3.1.86
   H+ + Malonyl-[acyl-carrier protein] + Octanoyl-ACP (n-C8:0ACP) => 3-Oxodecanoyl-[acyl-carrier protein] + Acyl carrier protein + CO2  (cytosol)
   Genes: WP_015202413.1 or WP_015202770.1

13. 3-oxoacyl-[acyl-carrier-protein] reductase (n-C10:0), EC 2.3.1.86
   3-Oxodecanoyl-[acyl-carrier protein] + H+ + NADPH <=> (R)-3-Hydroxydecanoyl-[acyl-carrier protein] + NADP+  (cytosol)
   Genes: WP_015179947.1 or WP_015201638.1 or WP_015202720.1

14. 3-hydroxyacyl-[acyl-carrier-protein] dehydratase (n-C10:0), EC 4.2.1.59
   (R)-3-Hydroxydecanoyl-[acyl-carrier protein] => H2O + Trans-Dec-2-enoyl-[acyl-carrier protein]  (cytosol)
   Genes: WP_015202197.1

15. Enoyl-[acyl-carrier-protein] reductase (NADPH) (n-C10:0), EC 2.3.1.86
   H+ + NADPH + Trans-Dec-2-enoyl-[acyl-carrier protein] => Decanoyl-ACP (n-C10:0ACP) + NADP+  (cytosol)
   Genes: WP_015202424.1

16. 3-oxoacyl-[acyl-carrier-protein] synthase (n-C12:0), EC 2.3.1.86
   Decanoyl-ACP (n-C10:0ACP) + H+ + Malonyl-[acyl-carrier protein] => 3-Oxododecanoyl-[acyl-carrier protein] + Acyl carrier protein + CO2  (cytosol)
   Genes: WP_015202413.1 or WP_015202770.1

17. 3-oxoacyl-[acyl-carrier-protein] reductase (n-C12:0), EC 2.3.1.86
   3-Oxododecanoyl-[acyl-carrier protein] + H+ + NADPH <=> (R)-3-Hydroxydodecanoyl-[acyl-carrier protein] + NADP+  (cytosol)
   Genes: WP_015179947.1 or WP_015201638.1 or WP_015202720.1

18. 3-hydroxyacyl-[acyl-carrier-protein] dehydratase (n-C12:0), EC 4.2.1.59
   (R)-3-Hydroxydodecanoyl-[acyl-carrier protein] => H2O + Trans-Dodec-2-enoyl-[acyl-carrier protein]  (cytosol)
   Genes: WP_015202197.1

19. Enoyl-[acyl-carrier-protein] reductase (NADPH) (n-C12:0), EC 2.3.1.86
   H+ + NADPH + Trans-Dodec-2-enoyl-[acyl-carrier protein] => Dodecanoyl-ACP (n-C12:0ACP) + NADP+  (cytosol)
   Genes: WP_015202424.1

20. 3-oxoacyl-[acyl-carrier-protein] synthase (n-C14:0), EC 2.3.1.86
   Dodecanoyl-ACP (n-C12:0ACP) + H+ + Malonyl-[acyl-carrier protein] => 3-Oxotetradecanoyl-[acyl-carrier protein] + Acyl carrier protein + CO2  (cytosol)
   Genes: WP_015202413.1 or WP_015202770.1

21. 3-oxoacyl-[acyl-carrier-protein] reductase (n-C14:0), EC 2.3.1.86
   3-Oxotetradecanoyl-[acyl-carrier protein] + H+ + NADPH <=> (R)-3-Hydroxytetradecanoyl-[acyl-carrier protein] + NADP+  (cytosol)
   Genes: WP_015179947.1 or WP_015201638.1 or WP_015202720.1

22. 3-hydroxyacyl-[acyl-carrier-protein] dehydratase (n-C14:0), EC 4.2.1.59
   (R)-3-Hydroxytetradecanoyl-[acyl-carrier protein] => H2O + Trans-Tetradec-2-enoyl-[acyl-carrier protein]  (cytosol)
   Genes: WP_015202197.1

23. Enoyl-[acyl-carrier-protein] reductase (NADPH) (n-C14:0), EC 2.3.1.86
   H+ + NADPH + Trans-Tetradec-2-enoyl-[acyl-carrier protein] => Myristoyl-ACP (n-C14:0ACP) + NADP+  (cytosol)
   Genes: WP_015202424.1

24. 3-oxoacyl-[acyl-carrier-protein] synthase (n-C16:0), EC 2.3.1.86
   H+ + Malonyl-[acyl-carrier protein] + Myristoyl-ACP (n-C14:0ACP) => 3-Oxohexadecanoyl-[acyl-carrier protein] + Acyl carrier protein + CO2  (cytosol)
   Genes: WP_015202413.1 or WP_015202770.1

25. 3-oxoacyl-[acyl-carrier-protein] reductase (n-C16:0), EC 2.3.1.86
   3-Oxohexadecanoyl-[acyl-carrier protein] + H+ + NADPH <=> R-3-hydroxypalmitoyl-[acyl-carrier protein] + NADP+  (cytosol)
   Genes: WP_015179947.1 or WP_015201638.1 or WP_015202720.1

26. 3-hydroxyacyl-[acyl-carrier-protein] dehydratase (n-C16:0), EC 4.2.1.59
   R-3-hydroxypalmitoyl-[acyl-carrier protein] => H2O + Trans-Hexadec-2-enoyl-[acyl-carrier protein]  (cytosol)
   Genes: WP_015202197.1

27. Enoyl-[acyl-carrier-protein] reductase (NADPH) (n-C16:0), EC 1.3.1.10
   H+ + NADPH + Trans-Hexadec-2-enoyl-[acyl-carrier protein] => NADP+ + Palmitoyl-ACP (n-C16:0ACP)  (cytosol)
   Genes: WP_015202424.1

28. 3-oxoacyl-[acyl-carrier-protein] synthase (n-C18:0), EC 2.3.1.41
   H+ + Malonyl-[acyl-carrier protein] + Palmitoyl-ACP (n-C16:0ACP) => 3-Oxooctadecanoyl-[acyl-carrier protein] + Acyl carrier protein + CO2  (cytosol)
   Genes: WP_015202413.1 or WP_015202770.1

29. 3-oxoacyl-[acyl-carrier-protein] reductase (n-C18:0), EC 1.1.1.100
   3-Oxooctadecanoyl-[acyl-carrier protein] + H+ + NADPH <=> (R)-3-Hydroxyoctadecanoyl-[acyl-carrier protein] + NADP+  (cytosol)
   Genes: WP_015179947.1 or WP_015201638.1 or WP_015202720.1

30. 3-hydroxyacyl-[acyl-carrier-protein] dehydratase (n-C18:0), EC 4.2.1.61
   (R)-3-Hydroxyoctadecanoyl-[acyl-carrier protein] => H2O + Trans-octadec-2-enoyl-[acyl-carrier protein]  (cytosol)
   Genes: WP_015202197.1

31. Enoyl-[acyl-carrier-protein] reductase (NADPH) (n-C18:0), EC 1.3.1.10
   H+ + NADPH + Trans-octadec-2-enoyl-[acyl-carrier protein] => NADP+ + Octadecanoyl-ACP (n-C18:0ACP)  (cytosol)
   Genes: WP_015202424.1

32. Acyl-[acyl-carrier-protein] synthetase (n-C14:0), EC 6.2.1.20
   Acyl carrier protein + ATP + Tetradecanoate (n-C14:0) => AMP + Myristoyl-ACP (n-C14:0ACP) + Diphosphate  (cytosol)
   Genes: WP_015203264.1

33. Acyl-[acyl-carrier-protein] synthetase  (n-C16:0), EC 6.2.1.20
   Acyl carrier protein + ATP + Hexadecanoate (n-C16:0) => AMP + Palmitoyl-ACP (n-C16:0ACP) + Diphosphate  (cytosol)
   Genes: WP_015203264.1

34. Acyl-[acyl-carrier-protein] synthetase  (n-C16:1)
   Acyl carrier protein + ATP + Hexadecenoate (n-C16:1) => AMP + Cis-hexadec-9-enoyl-[acyl-carrier protein] (n-C16:1) + Diphosphate  (cytosol)
   Genes: WP_015203264.1

35. 3-oxoacyl-[acyl-carrier-protein] synthase (n-C18:1), EC 2.3.1.179
   H+ + Cis-hexadec-9-enoyl-[acyl-carrier protein] (n-C16:1) + Malonyl-[acyl-carrier protein] => 3-oxo-cis-vacc-11-enoyl-[acyl-carrier protein] + Acyl carrier protein + CO2  (cytosol)
   Genes: WP_015202413.1 or WP_015202770.1

36. 3-oxoacyl-[acyl-carrier-protein] reductase (n-C18:1), EC 1.1.1.100
   3-oxo-cis-vacc-11-enoyl-[acyl-carrier protein] + H+ + NADPH => (R)-3-hydroxy-cis-vacc-11-enoyl-[acyl-carrier protein] + NADP+  (cytosol)
   Genes: WP_015179947.1 or WP_015201638.1 or WP_015202720.1

37. 3-hydroxyacyl-[acyl-carrier-protein] dehydratase (n-C18:1), EC 4.2.1.61
   (R)-3-hydroxy-cis-vacc-11-enoyl-[acyl-carrier protein] => H2O + Trans-3-cis-11-vacceoyl-[acyl-carrier protein]  (cytosol)
   Genes: WP_015202197.1

38. Enoyl-[acyl-carrier-protein] reductase (NADPH) (n-C18:1), EC 1.3.1.10
   H+ + NADPH + Trans-3-cis-11-vacceoyl-[acyl-carrier protein] => NADP+ + Cis-octadec-11-enoyl-[acyl-carrier protein] (n-C18:1)  (cytosol)
   Genes: WP_015202424.1

39. Acyl-[acyl-carrier-protein] synthetase  (n-C18:1)
   Acyl carrier protein + ATP + Octadecenoate (n-C18:1) => AMP + Cis-octadec-11-enoyl-[acyl-carrier protein] (n-C18:1) + Diphosphate  (cytosol)
   Genes: WP_015203264.1

40. Acyl-[acyl-carrier-protein] synthetase  (n-C18:0), EC 6.2.1.20
   Acyl carrier protein + ATP + Octadecanoate (n-C18:0) => AMP + Octadecanoyl-ACP (n-C18:0ACP) + Diphosphate  (cytosol)
   Genes: WP_015203264.1

41. Acyl-[acyl-carrier-protein] synthetase  (n-C12:0), EC 6.2.1.
   Acyl carrier protein + ATP + Dodecanoate (n-C12:0) => AMP + Dodecanoyl-ACP (n-C12:0ACP) + Diphosphate  (cytosol)
   Genes: WP_015203264.1

42. Acyl-[acyl-carrier-protein] synthetase  (n-C10:0), EC 6.2.1.20
   Acyl carrier protein + ATP + Decanoate (n-C10:0) => AMP + Decanoyl-ACP (n-C10:0ACP) + Diphosphate  (cytosol)
   Genes: WP_015203264.1

43. Fatty-acyl-ACP hydrolase, EC 3.1.2.21
   Decanoyl-ACP (n-C10:0ACP) + H2O => Acyl carrier protein + Decanoate (n-C10:0) + H+  (cytosol)

44. Acyl-[acyl-carrier-protein] synthetase  (n-C8:0), EC 6.2.1.
   Acyl carrier protein + ATP + Octanoate (n-C8:0) => AMP + Octanoyl-ACP (n-C8:0ACP) + Diphosphate  (cytosol)
   Genes: WP_015203264.1

45. Fatty-acyl-ACP hydrolase, EC 3.1.2.21
   H2O + Octanoyl-ACP (n-C8:0ACP) => Acyl carrier protein + H+ + Octanoate (n-C8:0)  (cytosol)

46. Trans-2-decenoyl-ACP isomerase
   Trans-Dec-2-enoyl-[acyl-carrier protein] <=> Cis-dec-3-enoyl-[acyl-carrier protein] (n-C10:1)  (cytosol)

47. 3-oxoacyl-[acyl-carrier-protein] synthase (n-C12:1), EC 2.3.1.41
   Cis-dec-3-enoyl-[acyl-carrier protein] (n-C10:1) + H+ + Malonyl-[acyl-carrier protein] => 3-oxo-cis-dodec-5-enoyl-[acyl-carrier protein] + Acyl carrier protein + CO2  (cytosol)
   Genes: WP_015202413.1 or WP_015202770.1

48. 3-oxoacyl-[acyl-carrier-protein] reductase (n-C12:1), EC 1.1.1.100
   3-oxo-cis-dodec-5-enoyl-[acyl-carrier protein] + H+ + NADPH => (R)-3-hydroxy-cis-dodec-5-enoyl-[acyl-carrier protein] + NADP+  (cytosol)
   Genes: WP_015179947.1 or WP_015201638.1 or WP_015202720.1

49. 3-hydroxyacyl-[acyl-carrier-protein] dehydratase (n-C12:1), EC 4.2.1.61
   (R)-3-hydroxy-cis-dodec-5-enoyl-[acyl-carrier protein] => H2O + Trans-3-cis-5-dodecenoyl-[acyl-carrier protein]  (cytosol)
   Genes: WP_015202197.1

50. Enoyl-[acyl-carrier-protein] reductase (NADPH) (n-C12:1), EC 1.3.1.10
   H+ + NADPH + Trans-3-cis-5-dodecenoyl-[acyl-carrier protein] => Cis-dodec-5-enoyl-[acyl-carrier protein] (n-C12:1) + NADP+  (cytosol)
   Genes: WP_015202424.1

51. 3-oxoacyl-[acyl-carrier-protein] synthase (n-C14:1), EC 2.3.1.41
   Cis-dodec-5-enoyl-[acyl-carrier protein] (n-C12:1) + H+ + Malonyl-[acyl-carrier protein] => 3-oxo-cis-myristol-7-eoyl-[acyl-carrier protein] + Acyl carrier protein + CO2  (cytosol)
   Genes: WP_015202413.1 or WP_015202770.1

52. 3-oxoacyl-[acyl-carrier-protein] reductase (n-C14:1), EC 1.1.1.100
   3-oxo-cis-myristol-7-eoyl-[acyl-carrier protein] + H+ + NADPH => (R)-3-hydroxy-cis-myristol-7-eoyl-[acyl-carrier protein] + NADP+  (cytosol)
   Genes: WP_015179947.1 or WP_015201638.1 or WP_015202720.1

53. 3-hydroxyacyl-[acyl-carrier-protein] dehydratase (n-C14:1), EC 4.2.1.61
   (R)-3-hydroxy-cis-myristol-7-eoyl-[acyl-carrier protein] => H2O + Trans-3-cis-7-myristoleoyl-[acyl-carrier protein]  (cytosol)
   Genes: WP_015202197.1

54. Enoyl-[acyl-carrier-protein] reductase (NADPH) (n-C14:1), EC 1.3.1.10
   H+ + NADPH + Trans-3-cis-7-myristoleoyl-[acyl-carrier protein] => NADP+ + Cis-tetradec-7-enoyl-[acyl-carrier protein] (n-C14:1)  (cytosol)
   Genes: WP_015202424.1

55. 3-oxoacyl-[acyl-carrier-protein] synthase (n-C16:1), EC 2.3.1.41
   H+ + Malonyl-[acyl-carrier protein] + Cis-tetradec-7-enoyl-[acyl-carrier protein] (n-C14:1) => 3-oxo-cis-palm-9-eoyl-[acyl-carrier protein] + Acyl carrier protein + CO2  (cytosol)
   Genes: WP_015202413.1 or WP_015202770.1

56. 3-oxoacyl-[acyl-carrier-protein] reductase (n-C16:1), EC 1.1.1.100
   3-oxo-cis-palm-9-eoyl-[acyl-carrier protein] + H+ + NADPH => (R)-3-hydroxy-cis-palm-9-eoyl-[acyl-carrier protein] + NADP+  (cytosol)
   Genes: WP_015179947.1 or WP_015201638.1 or WP_015202720.1

57. 3-hydroxyacyl-[acyl-carrier-protein] dehydratase (n-C16:1), EC 4.2.1.61
   (R)-3-hydroxy-cis-palm-9-eoyl-[acyl-carrier protein] => H2O + Trans-3-cis-9-palmitoleoyl-[acyl-carrier protein]  (cytosol)
   Genes: WP_015202197.1

58. Enoyl-[acyl-carrier-protein] reductase (NADPH) (n-C16:1), EC 1.3.1.10
   H+ + NADPH + Trans-3-cis-9-palmitoleoyl-[acyl-carrier protein] => Cis-hexadec-9-enoyl-[acyl-carrier protein] (n-C16:1) + NADP+  (cytosol)
   Genes: WP_015202424.1

59. D-alanine-D-alanine ligase (reversible), EC 6.3.2.4
   2 D-Alanine + ATP <=> ADP + D-Alanyl-D-alanine + H+ + Phosphate  (cytosol)
   Genes: WP_015203041.1 or WP_015203356.1

60. UDP-N-acetylmuramoyl-L-alanyl-D-glutamyl-meso-2,6-diaminopimeloyl-D-alanyl-D-alanine synthetase, EC 6.3.2.10
   D-Alanyl-D-alanine + ATP + UDP-N-acetylmuramoyl-L-alanyl-D-gamma-glutamyl-meso-2,6-diaminopimelate => ADP + H+ + Phosphate + UDP-N-acetylmuramoyl-L-alanyl-D-glutamyl-meso-2,6-diaminopimeloyl-D-alanyl-D-alanine  (cytosol)
   Genes: WP_015202230.1

61. Phospho-N-acetylmuramoyl-pentapeptide-transferase (meso-2,6-diaminopimelate), EC 2.7.8.13
   Undecaprenyl phosphate + UDP-N-acetylmuramoyl-L-alanyl-D-glutamyl-meso-2,6-diaminopimeloyl-D-alanyl-D-alanine => Undecaprenyl-diphospho-N-acetylmuramoyl-L-alanyl-D-glutamyl-meso-2,6-diaminopimeloyl-D-alanyl-D-alanine + UMP  (cytosol)
   Genes: WP_015202335.1

62. UDP-N-acetylglucosamine-N-acetylmuramyl-(pentapeptide)pyrophosphoryl-undecaprenol N-acetylglucosamine transferase, EC 2.4.1.227
   UDP-N-acetyl-D-glucosamine + Undecaprenyl-diphospho-N-acetylmuramoyl-L-alanyl-D-glutamyl-meso-2,6-diaminopimeloyl-D-alanyl-D-alanine => H+ + Undecaprenyl-diphospho-N-acetylmuramoyl-(N-acetylglucosamine)-L-ala-D-glu-meso-2,6-diaminopimeloyl-D-ala-D-ala + UDP  (cytosol)
   Genes: WP_015203233.1

63. PBP substrate translocator
   Undecaprenyl-diphospho-N-acetylmuramoyl-(N-acetylglucosamine)-L-ala-D-glu-meso-2,6-diaminopimeloyl-D-ala-D-ala [cytosol] <=> Undecaprenyl-diphospho-N-acetylmuramoyl-(N-acetylglucosamine)-L-ala-D-glu-meso-2,6-diaminopimeloyl-D-ala-D-ala [extracellular space]

64. Ethanolamine ammonia-lyase, EC 4.3.1.7
   Ethanolamine => Acetaldehyde + Ammonium  (cytosol)

65. Fatty-acid-CoA thioesterase (octadecenoate)
   H2O + Octadecenoyl-CoA (n-C18:1CoA) => CoA + H+ + Octadecenoate (n-C18:1)  (cytosol)

66. Fatty-acid-CoA ligase (dodecanoate transport via vectoral Co-A coupling)
   ATP [cytosol] + CoA [cytosol] + Dodecanoate (n-C12:0) [periplasm] + H+ [periplasm] => AMP [cytosol] + Dodecanoyl-CoA (n-C12:0CoA) [cytosol] + H+ [cytosol] + Diphosphate [cytosol]
   Genes: WP_015179939.1

67. Fatty-acid-CoA ligase (tetradecanoate transport via vectoral Co-A coupling)
   ATP [cytosol] + CoA [cytosol] + H+ [periplasm] + Tetradecanoate (n-C14:0) [periplasm] => AMP [cytosol] + H+ [cytosol] + Diphosphate [cytosol] + Tetradecanoyl-CoA (n-C14:0CoA) [cytosol]
   Genes: WP_015179939.1

68. Fatty-acid-CoA thioesterase (tetradecanoate), EC 3.1.2.2
   H2O + Tetradecanoyl-CoA (n-C14:0CoA) => CoA + H+ + Tetradecanoate (n-C14:0)  (cytosol)

69. Fatty-acid-CoA ligase (tetradecenoate transport via vectoral Co-A coupling)
   ATP [cytosol] + CoA [cytosol] + H+ [periplasm] + Tetradecenoate (n-C14:1) [periplasm] => AMP [cytosol] + H+ [cytosol] + Diphosphate [cytosol] + Tetradecenoyl-CoA (n-C14:1CoA) [cytosol]
   Genes: WP_015179939.1

70. Fatty-acid-CoA thioesterase (tetradecenoate)
   H2O + Tetradecenoyl-CoA (n-C14:1CoA) => CoA + H+ + Tetradecenoate (n-C14:1)  (cytosol)

71. Fatty-acid-CoA ligase (hexadecanoate transport via vectoral Co-A coupling)
   ATP [cytosol] + CoA [cytosol] + H+ [periplasm] + Hexadecanoate (n-C16:0) [periplasm] => AMP [cytosol] + H+ [cytosol] + Palmitoyl-CoA (n-C16:0CoA) [cytosol] + Diphosphate [cytosol]
   Genes: WP_015179939.1

72. Fatty-acid-CoA ligase (hexadecenoate transport via vectoral Co-A coupling)
   ATP [cytosol] + CoA [cytosol] + H+ [periplasm] + Hexadecenoate (n-C16:1) [periplasm] => AMP [cytosol] + H+ [cytosol] + Hexadecenoyl-CoA (n-C16:1CoA) [cytosol] + Diphosphate [cytosol]
   Genes: WP_015179939.1

73. Fatty-acid-CoA thioesterase (hexadecenoate)
   H2O + Hexadecenoyl-CoA (n-C16:1CoA) => CoA + H+ + Hexadecenoate (n-C16:1)  (cytosol)

74. Fatty-acid-CoA ligase (octadecanoate transport via vectoral Co-A coupling)
   ATP [cytosol] + CoA [cytosol] + H+ [periplasm] + Octadecanoate (n-C18:0) [periplasm] => AMP [cytosol] + H+ [cytosol] + Diphosphate [cytosol] + Stearoyl-CoA (n-C18:0CoA) [cytosol]
   Genes: WP_015179939.1

75. Fatty-acid-CoA thioesterase (octadecanoate), EC 3.1.2.2
   H2O + Stearoyl-CoA (n-C18:0CoA) => CoA + H+ + Octadecanoate (n-C18:0)  (cytosol)

76. Glucosamine-1-phosphate N-acetyltransferase, EC 2.3.1.157
   Acetyl-CoA + D-Glucosamine 1-phosphate => N-Acetyl-D-glucosamine 1-phosphate + CoA + H+  (cytosol)
   Genes: WP_015202281.1

77. UDP-N-acetylglucosamine diphosphorylase, EC 2.7.7.23
   N-Acetyl-D-glucosamine 1-phosphate + H+ + UTP => Diphosphate + UDP-N-acetyl-D-glucosamine  (cytosol)
   Genes: WP_015202281.1

78. UDP-N-acetylglucosamine 1-carboxyvinyltransferase, EC 2.5.1.7
   Phosphoenolpyruvate + UDP-N-acetyl-D-glucosamine => Phosphate + UDP-N-acetyl-3-O-(1-carboxyvinyl)-D-glucosamine  (cytosol)
   Genes: WP_015204496.1

79. UDP-N-acetylenolpyruvoylglucosamine reductase, EC 1.3.1.98
   H+ + NADPH + UDP-N-acetyl-3-O-(1-carboxyvinyl)-D-glucosamine => NADP+ + UDP-N-acetylmuramate  (cytosol)
   Genes: WP_015203316.1

80. UDP-N-acetylmuramoyl-L-alanine synthetase, EC 6.3.2.8
   L-Alanine + ATP + UDP-N-acetylmuramate => ADP + H+ + Phosphate + UDP-N-acetylmuramoyl-L-alanine  (cytosol)
   Genes: WP_015203317.1

81. UDP-N-acetylmuramoyl-L-alanyl-D-glutamate synthetase, EC 6.3.2.9
   ATP + D-Glutamate + UDP-N-acetylmuramoyl-L-alanine => ADP + H+ + Phosphate + UDP-N-acetylmuramoyl-L-alanyl-D-glutamate  (cytosol)
   Genes: WP_015205172.1

82. UDP-N-acetylmuramoyl-L-alanyl-D-glutamyl-meso-2,6-diaminopimelate synthetase, EC 6.3.2.13
   Meso-2,6-Diaminoheptanedioate + ATP + UDP-N-acetylmuramoyl-L-alanyl-D-glutamate => ADP + H+ + Phosphate + UDP-N-acetylmuramoyl-L-alanyl-D-gamma-glutamyl-meso-2,6-diaminopimelate  (cytosol)
   Genes: WP_015201222.1 or WP_015202473.1

83. Alpha-D-glucose cytidylyltransferase, EC 2.7.7.33
   CTP + D-Glucose 1-phosphate + H+ <=> Diphosphate + CDP-glucose  (cytosol)
   Genes: WP_015204338.1

84. CDP glucose 4 6 dehydratase, EC 4.2.1.45
   CDP-glucose => H2O + CDP-4-dehydro-6-deoxy-D-glucose  (cytosol)

85. CDP 4 dehydro 6 deoxyglucose reductase
   H+ + NADH + CDP-4-dehydro-6-deoxy-D-glucose => H2O + NAD+ + CDP-4-dehydro-3-6-dideoxy-D-glucose  (cytosol)

86. CDP abequose synthase
   H+ + NADH + CDP-4-dehydro-3-6-dideoxy-D-glucose => NAD+ + CDP-abequose  (cytosol)

87. Glucose-1-phosphate thymidylyltransferase, EC 2.7.7.24
   DTTP + D-Glucose 1-phosphate + H+ => DTDPglucose + Diphosphate  (cytosol)
   Genes: WP_015203741.1 or WP_015204338.1 or WP_015204417.1

88. DTDPglucose 4,6-dehydratase, EC 4.2.1.46
   DTDPglucose => DTDP-4-dehydro-6-deoxy-D-glucose + H2O  (cytosol)
   Genes: WP_015203740.1 or WP_015204337.1 or WP_015204876.1

89. DTDP-4-dehydrorhamnose 3,5-epimerase, EC 5.1.3.13
   DTDP-4-dehydro-6-deoxy-D-glucose => DTDP-4-dehydro-6-deoxy-L-mannose  (cytosol)
   Genes: WP_015202791.1 or WP_015204335.1

90. DTDP-4-dehydrorhamnose reductase, EC 1.1.1.133
   DTDP-4-dehydro-6-deoxy-L-mannose + H+ + NADPH => DTDP-L-rhamnose + NADP+  (cytosol)
   Genes: WP_015202792.1 or WP_015205202.1

91. UTP-glucose-1-phosphate uridylyltransferase (irreversible), EC 2.7.7.9
   D-Glucose 1-phosphate + H+ + UTP => Diphosphate + UDPglucose  (cytosol)
   Genes: WP_015203640.1

92. UDPglucose 6-dehydrogenase, EC 1.1.1.22
   H2O + 2 NAD+ + UDPglucose => 3 H+ + 2 NADH + UDP-D-glucuronate  (cytosol)
   Genes: WP_015202025.1

93. Glutamine-fructose-6-phosphate transaminase, EC 2.6.1.16
   D-Fructose 6-phosphate + L-Glutamine => D-Glucosamine 6-phosphate + L-Glutamate  (cytosol)
   Genes: WP_015201396.1

94. Phosphoglucosamine mutase, EC 5.4.2.10
   D-Glucosamine 1-phosphate <=> D-Glucosamine 6-phosphate  (cytosol)
   Genes: WP_015202438.1

95. Glutamate racemase, EC 5.1.1.3
   D-Glutamate <=> L-Glutamate  (cytosol)
   Genes: WP_015204257.1

96. Myo-inositol 1-phosphatase, EC 3.1.3.25
   H2O + 1D-myo-Inositol 1-phosphate => Myo-Inositol + Phosphate  (cytosol)
   Genes: WP_015204936.1

97. O-antigen Acetyl-Transferase
   Acetyl-CoA + Undecaprenyl diphosphate galactose-rhamnose-mannose-abequose => CoA + Undecaprenyl diphosphate galactose-rhamnose-mannose-abequose-acetyl  (cytosol)

98. Undecaprenyl-diphosphatase
   H2O + Undecaprenyl diphosphate => H+ + Phosphate + Undecaprenyl phosphate  (cytosol)
   Genes: WP_015201395.1

99. GDP-mannose phyrophosphatase, EC 3.6.1.21
   GDP-D-mannose + H2O => GMP + 2 H+ + D-Mannose 1-phosphate  (cytosol)

100. Mannose-1-phosphate guanylyltransferase (GDP), EC 2.7.7.22
   GDP + H+ + D-Mannose 1-phosphate => GDP-D-mannose + Phosphate  (cytosol)
   Genes: WP_015203527.1 or WP_015205538.1

Subsystem: Cell Envelope Biosynthesis